# Phosphoserine phosphatase (Psph, UniProt Q99LS3)

Organism: Mus musculus
EC: 3.1.3.3

## Reactions catalysed
Phosphoserine + Water => L-Serine + Phosphate

## Function
Catalyzes the last step in the biosynthesis of serine from carbohydrates. The reaction mechanism proceeds via the formation of a phosphoryl-enzyme intermediates (By similarity).